L-serine biosynthesis in Rodentibacter trehalosifermentans

Class: Amino-acid biosynthesis. Proteins placed by automatic annotation (unreviewed entries).

Sub-pathway: L-serine from 3-phospho-D-glycerate
Step 1 of 3: phosphoglycerate dehydrogenase (EC 1.1.1.95); 2-oxoglutarate reductase (EC 1.1.1.399). Genes: BKK52_10880 (A0A1V3IWN5)
  (2R)-3-phosphoglycerate + NAD(+) = 3-phosphooxypyruvate + NADH + H(+) [RHEA:12641]
  (R)-2-hydroxyglutarate + NAD(+) = 2-oxoglutarate + NADH + H(+) [RHEA:49612]
Step 2 of 3: phosphoserine transaminase (EC 2.6.1.52). Genes: serC (BKK52_04360, A0A1V3J2F8)
  O-phospho-L-serine + 2-oxoglutarate = 3-phosphooxypyruvate + L-glutamate [RHEA:14329]
  4-(phosphooxy)-L-threonine + 2-oxoglutarate = (R)-3-hydroxy-2-oxo-4-phosphooxybutanoate + L-glutamate [RHEA:16573]
Step 3 of 3: phosphoserine phosphatase (EC 3.1.3.3). Genes: BKK52_05160 (A0A1V3J1A1)
  O-phospho-D-serine + H2O = D-serine + phosphate [RHEA:24873]
  O-phospho-L-serine + H2O = L-serine + phosphate [RHEA:21208]
